Organism: Paraburkholderia polaris. Proteins placed by automatic annotation (unreviewed entries).

Sub-pathway: 2,5-dioxopentanoate from D-glucarate
Step 1 of 2: glucarate dehydratase (EC 4.2.1.40). Genes: gudD (HHL24_02270, A0A848I6B0)
  D-glucarate = 5-dehydro-4-deoxy-D-glucarate + H2O [RHEA:14573]
Step 2 of 2: 5-dehydro-4-deoxyglucarate dehydratase (EC 4.2.1.41). Genes: kdgD (HHL24_02275, A0A848IB86), kdgD (HHL24_18130, A0A848IJG9)
  5-dehydro-4-deoxy-D-glucarate + H(+) = 2,5-dioxopentanoate + CO2 + H2O [RHEA:24608]

Pathway: D-glucarate degradation (carbohydrate acid metabolism) in Paraburkholderia polaris.
